Organism: Chenopodium quinoa
Source: MapMan bin assignment (PLAZA 5.0)

Genes assigned to this bin (2):
- LOC110693885 (dnaJ protein ERDJ2A-like)
- LOC110729572 (dnaJ protein ERDJ2A-like)

MapMan bin: Protein translocation > endoplasmic reticulum > co-translational insertion system > accessory component Sec63
Identifier: 23.3.1.5
Parent bin: Protein translocation > endoplasmic reticulum > co-translational insertion system
